Organism: Marinobacter lutaoensis. Proteins placed by automatic annotation (unreviewed entries).

Sub-pathway: D-glyceraldehyde 3-phosphate and glycerone phosphate from D-glucose
Step 2 of 4: glucose-6-phosphate isomerase (EC 5.3.1.9). Genes: pgi (BTO32_16335, A0A1V2DNY0)
  alpha-D-glucose 6-phosphate = beta-D-fructose 6-phosphate [RHEA:11816]
Step 3 of 4: diphosphate--fructose-6-phosphate 1-phosphotransferase (EC 2.7.1.90). Genes: pfp (BTO32_13665, A0A1V2DQ16)
  beta-D-fructose 6-phosphate + diphosphate = beta-D-fructose 1,6-bisphosphate + phosphate + H(+) [RHEA:13613]
Step 4 of 4: fructose-bisphosphate aldolase (EC 4.1.2.13). Genes: BTO32_10390 (A0A1V2DR20), BTO32_06540 (A0A1V2DTH8)
  beta-D-fructose 1,6-bisphosphate = D-glyceraldehyde 3-phosphate + dihydroxyacetone phosphate [RHEA:14729]

Sub-pathway: D-glyceraldehyde 3-phosphate from glycerone phosphate
Step 1 of 1: triose-phosphate isomerase (EC 5.3.1.1). Genes: tpiA (BTO32_11145, A0A1V2DR92)
  D-glyceraldehyde 3-phosphate = dihydroxyacetone phosphate [RHEA:18585]

Sub-pathway: pyruvate from D-glyceraldehyde 3-phosphate
Step 2 of 5: phosphoglycerate kinase (EC 2.7.2.3). Genes: pgk (BTO32_10395, A0A1V2DR24)
  (2R)-3-phosphoglycerate + ATP = (2R)-3-phospho-glyceroyl phosphate + ADP [RHEA:14801]
Step 3 of 5: phosphoglycerate mutase (2,3-diphosphoglycerate-dependent) (EC 5.4.2.11); phosphoglycerate mutase (2,3-diphosphoglycerate-independent) (EC 5.4.2.12). Genes: gpmI (BTO32_10795, A0A1V2DSM6)
  (2R)-2-phosphoglycerate = (2R)-3-phosphoglycerate [RHEA:15901]
Step 4 of 5: phosphopyruvate hydratase (EC 4.2.1.11). Genes: eno (BTO32_15865, A0A1V2DP55)
  (2R)-2-phosphoglycerate = phosphoenolpyruvate + H2O [RHEA:10164]
Step 5 of 5: pyruvate kinase (EC 2.7.1.40). Genes: BTO32_02110 (A0A1V2DYB1)
  pyruvate + ATP = phosphoenolpyruvate + ADP + H(+) [RHEA:18157]

Not placed at a step:
Other members. Genes: BTO32_07385 (A0A1V2DTX3)

Pathway: glycolysis (carbohydrate degradation) in Marinobacter lutaoensis.
